Gibberellin biosynthesis II (early C-3 hydroxylation)

Organism: Oryza officinalis
Source: Plant Reactome R-OOF-1119377; GO: gibberellin biosynthetic process (GO:0009686)

Inferred computationally, by protein orthology, from the curated rice pathway; names of forms and residue numbers follow that pathway's proteins.

Parent pathway: Hormone signaling, transport, and metabolism

Steps in order:

1. GA14+O2+alpha-ketoglutarate->GA37+CO2+succinate
Inputs: GA14 + O2 + 2OG
Outputs: GA37 + CO2 + SUCCA
Takes place in: cytosol
Where:
  GA14 = gibberellin A14
  2OG = 2-oxoglutarate(2-)
  GA37 = gibberellin A37
  SUCCA = succinate(2-)
Followed by: step 2

2. GA37+alpha-ketoglutarate+O2->GA36+succinate+CO2+H2O
Inputs: GA37 + 2OG + O2
Outputs: GA36 + SUCCA + CO2 + H2O
Takes place in: cytosol
Where:
  GA36 = gibberellin A36
Followed by: step 3

3. GA36+O2+alpha-ketoglutarate->GA4+succinate+CO2
Inputs: GA36 + O2 + 2OG
Outputs: GA4 + SUCCA + CO2
Takes place in: cytosol
Where:
  GA4 = gibberellin A4